Organism: Pseudoduganella armeniaca. Proteins placed by automatic annotation (unreviewed entries).

Member: phenylacetate--CoA ligase (EC 6.2.1.30). Genes: paaF (C9I28_05210, A0A2R4C6L4)
  2-phenylacetate + ATP + CoA = phenylacetyl-CoA + AMP + diphosphate [RHEA:20956]

Pathway: phenylacetate degradation (aromatic compound metabolism) in Pseudoduganella armeniaca.
